Glutathione redox reactions II

Organism: Citrus clementina
Source: Plant Reactome R-CCL-1119298

Inferred computationally, by protein orthology, from the curated rice pathway; names of forms and residue numbers follow that pathway's proteins.

Part of: Cofactor biosyntheses

Steps:

Step 1: Glutathione-disulfide reductase
GSSG + NADPH + H+ => 2 GSH + NADP+
Compartment: cytosol
Enzyme or catalyst: Glutathione-disulfide reductase., glutathione-disulfide reductase (NADPH) activity (EC 1.8.1.7)
Where:
  GSSG = glutathione disulfide(2-)
  GSH = glutathionate(1-)
  Glutathione-disulfide reductase. = any of LOC18033052, LOC18049450
Follows, from another pathway: glutathione peroxidase (in Glutathione redox reactions I)
Leads on, in another pathway, to: glutathione peroxidase (in Glutathione redox reactions I)

Participating genes (2): LOC18033052, LOC18049450